# Chromatin organisation > post-translational histone modification > histone lysine methylation > JmjC group histone demethylase activities > histone demethylase (PKDM8)

Organism: Oryza sativa ssp. indica
Source: MapMan bin assignment (PLAZA 5.0)

Genes assigned to this bin (1):
- OsR498G0204589700.01

Identifier: 12.3.3.8.5
Parent bin: Chromatin organisation > post-translational histone modification > histone lysine methylation > JmjC group histone demethylase activities
